Riboflavin biosynthesis in Herbiconiux flava

Class: Cofactor biosynthesis. Proteins placed by automatic annotation (unreviewed entries).

Sub-pathway: 2-hydroxy-3-oxobutyl phosphate from D-ribulose 5-phosphate
Step 1 of 1: 3,4-dihydroxy-2-butanone-4-phosphate synthase (EC 4.1.99.12); GTP cyclohydrolase II (EC 3.5.4.25). Genes: ribA (BJ984_003588, A0A852SV31)
  D-ribulose 5-phosphate = (2S)-2-hydroxy-3-oxobutyl phosphate + formate + H(+) [RHEA:18457]
  GTP + 4 H2O = 2,5-diamino-6-hydroxy-4-(5-phosphoribosylamino)-pyrimidine + formate + 2 phosphate + 3 H(+) [RHEA:23704]

Sub-pathway: 5-amino-6-(D-ribitylamino)uracil from GTP
Step 2 of 4: diaminohydroxyphosphoribosylaminopyrimidine deaminase (EC 3.5.4.26); 5-amino-6-(5-phosphoribosylamino)uracil reductase (EC 1.1.1.193). Genes: BJ984_003586 (A0A852STR1)
  2,5-diamino-6-hydroxy-4-(5-phosphoribosylamino)-pyrimidine + H2O + H(+) = 5-amino-6-(5-phospho-D-ribosylamino)uracil + NH4(+) [RHEA:21868]
  5-amino-6-(5-phospho-D-ribitylamino)uracil + NADP(+) = 5-amino-6-(5-phospho-D-ribosylamino)uracil + NADPH + H(+) [RHEA:17845]

Sub-pathway: riboflavin from 2-hydroxy-3-oxobutyl phosphate and 5-amino-6-(D-ribitylamino)uracil
Step 1 of 2: 6,7-dimethyl-8-ribityllumazine synthase (EC 2.5.1.78). Genes: ribH (BJ984_003589, A0A852SUH3)
  (2S)-2-hydroxy-3-oxobutyl phosphate + 5-amino-6-(D-ribitylamino)uracil = 6,7-dimethyl-8-(1-D-ribityl)lumazine + phosphate + 2 H2O + H(+) [RHEA:26152]
